Pathway: Ubiquinone and other terpenoid-quinone biosynthesis - Psychrobacter alimentarius
KEGG pathway pali00130
Organism: Psychrobacter alimentarius (Prokaryotes > Bacteria > other Gammaproteobacteria > Psychrobacter)
Genes are placed on KEGG's reference pathway by orthology. The organism may not use every step.
Class: Metabolism > Metabolism of cofactors and vitamins

Ubiquinone (UQ), also called coenzyme Q, and plastoquinone (PQ) are electron carriers in oxidative phosphorylation and photosynthesis, respectively. The quinoid nucleus of ubiquinone is derived from the shikimate pathway; 4-hydroxybenzoate is directly formed from chorismate in bacteria, while it can be formed from either chorismate or tyrosine in yeast. The following biosynthesis of terpenoid moiety involves reactions of prenylation, decarboxylation, and three hydroxylations alternating with three methylations. The order of these reactions are somewhat different between bacteria and yeast. Phylloquinone (vitamin K1), menaquinone (vitamin K2), and tocopherol (vitamin E) are fat-soluble vitamins. Phylloquinone is a compound present in all photosynthetic plants serving as a cofactor for photosystem I-mediated electron transport. Menaquinone is an obligatory component of the electron-transfer pathway in bacteria.

## Ubiquinone biosynthesis, prokaryotes, chorismate (+ polyprenyl-PP) => ubiquinol (module M00117, partly present)
(1) Chorismate <=> 4-Hydroxybenzoate. 4-Hydroxybenzoate + Pyruvate <=> Chorismate (R01302, EC 4.1.3.40). Catalysed by chorismate lyase: A3K91_0363.
(2) 4-Hydroxybenzoate + all-trans-Polyprenyl diphosphate => 4-Hydroxy-3-polyprenylbenzoate. all-trans-Polyprenyl diphosphate + 4-Hydroxybenzoate <=> 4-Hydroxy-3-polyprenylbenzoate + Diphosphate (R05000, EC 2.5.1.39). Catalysed by 4-hydroxybenzoate polyprenyltransferase: A3K91_2205.
(3) 4-Hydroxy-3-polyprenylbenzoate => 2-Polyprenylphenol. Reaction R04985. No gene is listed for this step.
(4) 2-Polyprenylphenol => 2-Polyprenyl-6-hydroxyphenol. 2-Polyprenylphenol + NADPH + H+ + Oxygen <=> 2-Polyprenyl-6-hydroxyphenol + NADP+ + H2O (R08768, EC 1.14.13.240). Catalysed by 2-polyprenylphenol 6-hydroxylase: A3K91_0695.
(5) 2-Polyprenyl-6-hydroxyphenol => 2-Polyprenyl-6-methoxyphenol. 2-Polyprenyl-6-hydroxyphenol + S-Adenosyl-L-methionine <=> 2-Polyprenyl-6-methoxyphenol + S-Adenosyl-L-homocysteine (R08769, EC 2.1.1.222). Catalysed by 2-polyprenyl-6-hydroxyphenyl methylase / 3-demethylubiquinone-9 3-methyltransferase: A3K91_0158.
(6) 2-Polyprenyl-6-methoxyphenol => 2-Methoxy-6-all-trans-polyprenyl-1,4-benzoquinol. 2-Polyprenyl-6-methoxyphenol + Oxygen <=> 2-Methoxy-6-all-trans-polyprenyl-1,4-benzoquinol + H2O (R12658, EC 1.14.13.-). Catalysed by 2-octaprenyl-6-methoxyphenol hydroxylase: A3K91_0694.
(7) 2-Methoxy-6-all-trans-polyprenyl-1,4-benzoquinol => 5-Methoxy-2-methyl-3-(all-trans-polyprenyl)benzene-1,4-diol. S-Adenosyl-L-methionine + 2-Methoxy-6-all-trans-polyprenyl-1,4-benzoquinol <=> S-Adenosyl-L-homocysteine + 5-Methoxy-2-methyl-3-(all-trans-polyprenyl)benzene-1,4-diol (R09737, EC 2.1.1.201). Catalysed by demethylmenaquinone methyltransferase / 2-methoxy-6-polyprenyl-1,4-benzoquinol methylase: A3K91_1901.
(8) 5-Methoxy-2-methyl-3-(all-trans-polyprenyl)benzene-1,4-diol => 3-Demethylubiquinol. 5-Methoxy-2-methyl-3-(all-trans-polyprenyl)benzene-1,4-diol + Reduced acceptor + Oxygen <=> 3-Demethylubiquinol + Acceptor + H2O (R12067, EC 1.14.99.60). Catalysed by 3-demethoxyubiquinol 3-hydroxylase: A3K91_0822.
(9) 3-Demethylubiquinol => Ubiquinol. S-Adenosyl-L-methionine + 3-Demethylubiquinol <=> S-Adenosyl-L-homocysteine + Ubiquinol (R12657, EC 2.1.1.64). Catalysed by 2-polyprenyl-6-hydroxyphenyl methylase / 3-demethylubiquinone-9 3-methyltransferase: A3K91_0158.

## Further reactions
* Demethylmenaquinol => Menaquinol. Demethylmenaquinol + S-Adenosyl-L-methionine <=> Menaquinol + S-Adenosyl-L-homocysteine (R09736, EC 2.1.1.163). Catalysed by demethylmenaquinone methyltransferase / 2-methoxy-6-polyprenyl-1,4-benzoquinol methylase: A3K91_1901.
* Phylloquinone => Phylloquinol. Phylloquinone + NADH + H+ <=> Phylloquinol + NAD+ (R03816, EC 1.6.5.2). Catalysed by NAD(P)H dehydrogenase (quinone): A3K91_1095, A3K91_0623.
* Links 2-Polyprenyl-3-methyl-6-methoxy-1,4-benzoquinone and 2-Polyprenyl-3-methyl-5-hydroxy-6-methoxy-1,4-benzoquinone. 2-Polyprenyl-3-methyl-6-methoxy-1,4-benzoquinone + Reduced acceptor + Oxygen <=> 2-Polyprenyl-3-methyl-5-hydroxy-6-methoxy-1,4-benzoquinone + Acceptor + H2O (R08775, EC 1.14.13.-). Catalysed by 3-demethoxyubiquinol 3-hydroxylase: A3K91_0822.
* Menaquinone => Menaquinol. Menaquinone + H+ + NADH <=> Menaquinol + NAD+ (R02964, EC 1.6.5.2). Catalysed by NAD(P)H dehydrogenase (quinone): A3K91_1095, A3K91_0623.
* 3-(4-Hydroxyphenyl)pyruvate => Homogentisate. 3-(4-Hydroxyphenyl)pyruvate + Oxygen <=> Homogentisate + CO2 (R02521, EC 1.13.11.27). Catalysed by 4-hydroxyphenylpyruvate dioxygenase: A3K91_1205.
* 2-Polyprenyl-6-methoxyphenol + Oxygen <=> 2-Polyprenyl-6-methoxy-1,4-benzoquinone + H2O (R08773, EC 1.14.13.-). Catalysed by 2-octaprenyl-6-methoxyphenol hydroxylase: A3K91_0694.
* 2-Polyprenyl-6-methoxy-1,4-benzoquinone + S-Adenosyl-L-methionine <=> 2-Polyprenyl-3-methyl-6-methoxy-1,4-benzoquinone + S-Adenosyl-L-homocysteine (R08774). Catalysed by demethylmenaquinone methyltransferase / 2-methoxy-6-polyprenyl-1,4-benzoquinol methylase: A3K91_1901.
